Organism: Methylacidimicrobium AP8, genome GCF_903064525.1 (Verrucomicrobiota); 4 of 18 orthologous groups of one pathway present.

- VirB4, Type IV secretion system ATPase VirB4 (COG3451): MTHMO_RS05445 (WP_202213878.1, 888 aa)
- VirB10, Type IV secretion/DNA transfer system protein VirB10/TraF (COG2948): MTHMO_RS05495 (WP_202213888.1, 423 aa)
- VirD4, Type IV secretion/DNA transfer system ATPase VirD4/TraG/TraD (COG3505): MTHMO_RS05540 (WP_202213897.1, 718 aa)
- TraF, Type IV secretion/DNA transfer system protease TraF (COG4959): MTHMO_RS09385 (WP_202214539.1, 382 aa)
Not found in this genome: VirB1 (COG6031), VirB2 (COG3838), VirB3 (COG3702), VirB5 (COG6032), VirB6 (COG3704), VirB7 (COG6033), VirB8 (COG3736), VirB9 (COG3504), VirB11 (COG0630), VirD2 (COG3843), VirJ (COG3946), TrbD (COG5268), TrbF (COG3701), TrbL (COG3846)

Pathway or system: Type IV secretion system.
